Rho guanine nucleotide exchange factor 7 (Rho guanine nucleotide exchange factor 9, ARHGEF9, UniProt Q58DL7)

Organism: Bos taurus

Reactions it takes part in
Rho guanine nucleotide exchange factor 7 => Rho guanine nucleotide exchange factor 7 with phosphate; catalysed by cAMP-dependent protein kinase catalytic subunit beta

Function
Acts as guanine nucleotide exchange factor (GEF) for CDC42. Promotes formation of GPHN clusters (By similarity).